Gut microbiome atlas model msp_1270: Tryptophan metabolism
Organism: unclassified Lachnospiraceae (metagenomic species pangenome msp_1270)
4 reactions.
The model file names no subsystems; reactions are grouped by the subsystem or pathway that their identifiers have in BiGG, VMH, KEGG or MetaCyc, so a group may be only a fragment of its pathway.

- 2-Oxoglutarate + L-Kynurenine ⇌ L-Glutamate + 4-(2-Aminophenyl)-2,4-dioxobutanoate in the cytosol. L-Kynurenine:2-oxoglutarate aminotransferase (EC 2.6.1.7), no gene assigned.
- 2-Oxoglutarate + 3-Hydroxy-L-kynurenine ⇌ L-Glutamate + 4-(2-Amino-3-hydroxyphenyl)-2,4-dioxobutanoate in the cytosol. 3-Hydroxy-L-kynurenine:2-oxoglutarate aminotransferase (EC 2.6.1.7), no gene assigned.
- H2O + NAD + Indoleacetaldehyde → NADH + 2 H+ + Indoleacetate in the cytosol. Indole-3-acetaldehyde:NAD+ oxidoreductase (EC 1.2.1.3), no gene assigned.
- H2O + NAD + 5-Hydroxyindoleacetaldehyde → NADH + 2 H+ + 5-Hydroxyindoleacetate in the cytosol. 5-Hydroxyindoleacetaldehyde:NAD+ oxidoreductase (EC 1.2.1.3), no gene assigned.